Organism: Zea mays CML52
Source: MaizeGDB_E2P2_CML52 E2P2 pathway table (computationally predicted pathway/genome database)

Reaction steps:
1. ethanol + NAD+ <=> acetaldehyde + NADH + H+ (EC 1.1.1.1)
   enzyme: alcohol dehydrogenase, encoded by Zm00019ab007430, Zm00019ab007440, Zm00019ab026530, Zm00019ab026540, Zm00019ab055010, Zm00019ab159020, Zm00019ab175410, Zm00019ab248340

Genes (8): Zm00019ab007430, Zm00019ab007440, Zm00019ab026530, Zm00019ab026540, Zm00019ab055010, Zm00019ab159020, Zm00019ab175410, Zm00019ab248340

Pathway name: acetaldehyde biosynthesis I

Identifier: PWY-6333
Synonyms: anoxic acetaldehyde biosynthesis; flooding related acetaldehyde biosynthesis
Pathway class: Acetaldehyde Biosynthesis
Linked pathways: pyruvate -> glycolysis I (from glucose 6-phosphate)
Evidence in the reference record: experimental
References: PMID 12857811

Summary (from the reference record of this pathway):
Acetaldehyde is one of the products that are released by plants into the atmosphere. This compound is reactive and of immense interest to atmospheric chemists, who are not able to account for large amounts of biogenic acetaldehyde [PMID 19538397]. This pathway describes the biosynthesis of acetaldehyde under flooding conditions. Under these conditions acetaldehyde is primarily emmited from the roots. One source of acetaldehyde is ethanol, which is produced under anoxic conditions. The ethanol is reduced to acetaldehyde by alcohol dehydrogenase enzymes. Another source for acetaldehyde is pyruvate. The roots use glycosis as the main source of ATP under flooding, resulting in pyruvate formation. The pyruvate is decarboxylated by the pyruvate decarboxylase (PDC) to form acetaldehyde. Pyruvic decarboxylase (PDC) is essential for the survival of plants under anaerobic conditions [PMID 8806407]. Sequence comparison of cis-regulating signals of acetaldehyde dehydrogenase (adh) from different species such as Nicotiana tabacum, Pisum sativum and Zea mays showed that a short stretch of the promoter region may be involved in the anaerobic regulation of plant adh genes [PMID 3309331].
